Phosphatidylglycerol biosynthesis in Aestuariirhabdus litorea

Class: Phospholipid metabolism. Proteins placed by automatic annotation (unreviewed entries).

Sub-pathway: phosphatidylglycerol from CDP-diacylglycerol
Step 2 of 2: phosphatidylglycerophosphatase (EC 3.1.3.27). Genes: D0544_00310 (A0A3P3VS21)
  a 1,2-diacyl-sn-glycero-3-phospho-(1'-sn-glycero-3'-phosphate) + H2O = a 1,2-diacyl-sn-glycero-3-phospho-(1'-sn-glycerol) + phosphate [RHEA:33751]
